L-methionine biosynthesis via salvage pathway in Pontixanthobacter aestiaquae

Class: Amino-acid biosynthesis. Proteins placed by automatic annotation (unreviewed entries).

Sub-pathway: S-methyl-5-thio-alpha-D-ribose 1-phosphate from S-methyl-5'-thioadenosine (phosphorylase route)
Step 1 of 1: S-methyl-5'-thioadenosine phosphorylase (EC 2.4.2.28). Genes: mtnP (GRI35_00670, A0A844Z313)
  S-methyl-5'-thioadenosine + phosphate = 5-(methylsulfanyl)-alpha-D-ribose 1-phosphate + adenine [RHEA:11852]
